A KEGG organism pathway
Organism: Thalassomonas haliotis (Prokaryotes > Bacteria > other Gammaproteobacteria > Thalassomonas)
The steps and any description are KEGG's general ones. This genome's genes are matched to them by orthology.

## Reaction sequence 1
(1) L-Glutamate => N-Acetyl-L-glutamate. Acetyl-CoA + L-Glutamate <=> CoA + N-Acetyl-L-glutamate (R00259, EC 2.3.1.1). Catalysed by argininosuccinate lyase / amino-acid N-acetyltransferase: argH (H3N35_03140).
(2) N-Acetyl-L-glutamate => N-Acetyl-L-glutamate 5-phosphate. ATP + N-Acetyl-L-glutamate <=> ADP + N-Acetyl-L-glutamate 5-phosphate (R02649, EC 2.7.2.8). Catalysed by acetylglutamate kinase: argB (H3N35_03125).
(3) N-Acetyl-L-glutamate 5-phosphate => N-Acetyl-L-glutamate 5-semialdehyde. N-Acetyl-L-glutamate 5-semialdehyde + Orthophosphate + NADP+ <=> N-Acetyl-L-glutamate 5-phosphate + NADPH + H+ (R03443, EC 1.2.1.38). Catalysed by N-acetyl-gamma-glutamyl-phosphate reductase: argC (H3N35_03120).
(4) N-Acetyl-L-glutamate 5-semialdehyde => N-Acetylornithine. N-Acetylornithine + 2-Oxoglutarate <=> N-Acetyl-L-glutamate 5-semialdehyde + L-Glutamate (R02283, EC 2.6.1.11). Catalysed by acetylornithine/N-succinyldiaminopimelate aminotransferase: H3N35_25300.
(5) N-Acetylornithine => L-Ornithine. N-Acetylornithine + H2O <=> Acetate + L-Ornithine (R00669, EC 3.5.1.16). Catalysed by acetylornithine deacetylase: argE (H3N35_03115).

## Reaction sequence 2
(1) Carbamoyl phosphate + L-Ornithine => L-Citrulline. Carbamoyl phosphate + L-Ornithine <=> Orthophosphate + L-Citrulline (R01398, EC 2.1.3.3). Catalysed by ornithine carbamoyltransferase: H3N35_03130.
(2) L-Citrulline + L-Aspartate => N-(L-Arginino)succinate. ATP + L-Citrulline + L-Aspartate <=> AMP + Diphosphate + N-(L-Arginino)succinate (R01954, EC 6.3.4.5). Catalysed by argininosuccinate synthase: H3N35_03135.
(3) N-(L-Arginino)succinate => L-Arginine + Fumarate. N-(L-Arginino)succinate <=> Fumarate + L-Arginine (R01086, EC 4.3.2.1). Catalysed by argininosuccinate lyase / amino-acid N-acetyltransferase: argH.

## Reaction sequence 3 (genes listed for only part of it)
(1) Ammonia => L-Glutamine. ATP + L-Glutamate + Ammonia <=> ADP + Orthophosphate + L-Glutamine (R00253, EC 6.3.1.2). Catalysed by glutamine synthetase: H3N35_15540, glnA (H3N35_23715).
(2) L-Glutamine => Carbamoyl phosphate. 2 ATP + L-Glutamine + HCO3- + H2O <=> 2 ADP + Orthophosphate + L-Glutamate + Carbamoyl phosphate (R00575, EC 6.3.5.5). Catalysed by carbamoyl-phosphate synthase large subunit: carB (H3N35_11075); carbamoyl-phosphate synthase small subunit: carA (H3N35_11070).
(3) Carbamoyl phosphate => L-Citrulline. Reaction R01398 (H3N35_03130), as in step 1 of reaction sequence 2.
(4) L-Citrulline => N-(L-Arginino)succinate. Reaction R01954 (H3N35_03135), as in step 2 of reaction sequence 2.
(5) N-(L-Arginino)succinate => L-Arginine. Reaction R01086 (argH), as in step 3 of reaction sequence 2.
(6) L-Arginine => CO2 + Ammonia. Reaction R13308. No gene is listed for this step.

## Further reactions
N-Acetyl-L-citrulline => L-Citrulline. N-Acetyl-L-citrulline + H2O <=> Acetate + L-Citrulline (R09107, EC 3.5.1.16). Catalysed by acetylornithine deacetylase: argE.
L-Glutamate <=> Ammonia. L-Glutamate + NAD+ + H2O <=> 2-Oxoglutarate + Ammonia + NADH + H+ (R00243, EC 1.4.1.2). Catalysed by glutamate dehydrogenase: H3N35_15780.
L-Glutamate <=> Ammonia. L-Glutamate + NADP+ + H2O <=> 2-Oxoglutarate + Ammonia + NADPH + H+ (R00248, EC 1.4.1.4). Catalysed by glutamate dehydrogenase (NADP+): H3N35_09035.
L-Glutamine => Ammonia. L-Glutamine + H2O <=> L-Glutamate + Ammonia (R00256, EC 3.5.1.2, 6.3.5.5). Catalysed by glutaminase: glsA (H3N35_16370); carbamoyl-phosphate synthase large subunit: carB; carbamoyl-phosphate synthase small subunit: carA.
Urea => Ammonia + HCO3-. Urea + 2 H2O <=> HCO3- + 2 Ammonia (R13420, EC 3.5.1.5). Catalysed by urease subunit alpha: ureC (H3N35_25880); urease subunit beta: H3N35_25885; urease subunit gamma: H3N35_25890.
2-Oxoglutarate => L-Glutamate. L-Aspartate + 2-Oxoglutarate <=> Oxaloacetate + L-Glutamate (R00355, EC 2.6.1.1). Catalysed by aspartate aminotransferase: H3N35_26465.

## Compounds on the reference map, across all species
CO2; Ammonia; L-Glutamate; 2-Oxoglutarate; L-Aspartate; L-Arginine; L-Glutamine; L-Ornithine; Urea; Fumarate; Carbamoyl phosphate; L-Citrulline; N-Acetylornithine; N-Acetyl-L-glutamate; Urea-1-carboxylate; N-Acetyl-L-glutamate 5-semialdehyde; N-(L-Arginino)succinate; N-Acetyl-L-glutamate 5-phosphate; N-Acetyl-L-citrulline; LysW-L-glutamate; LysW-L-glutamyl 5-phosphate; LysW-L-glutamate 5-semialdehyde; LysW-L-ornithine

The pathway described above: Arginine biosynthesis - Thalassomonas haliotis
KEGG pathway that00220
Class: Metabolism > Amino acid metabolism

## Modules complete in this genome
Ornithine biosynthesis, glutamate => ornithine (M00028)
Arginine biosynthesis, ornithine => arginine (M00844)

## Related pathways
Citrate cycle (TCA cycle); Pyrimidine metabolism; Alanine, aspartate and glutamate metabolism; Arginine and proline metabolism; D-Amino acid metabolism; Nitrogen metabolism
